# Degradation of flavonoids - Pseudoduganella armeniaca
KEGG pathway masz00946
Organism: Pseudoduganella armeniaca (Prokaryotes > Bacteria > Betaproteobacteria > Pseudoduganella)
The steps and any description are KEGG's general ones. This genome's genes are matched to them by orthology.
Class: Metabolism > Biosynthesis of other secondary metabolites

[Reactions]
  Daidzin => Daidzein. Daidzin + H2O <=> Daidzein + beta-D-Glucose (R13051, EC 3.2.1.21). Catalysed by beta-glucosidase: C9I28_03635, C9I28_20655, C9I28_19120, C9I28_09425; beta-glucosidase: C9I28_03630, C9I28_23480.
  Genistin => Genistein. Genistin + H2O <=> Genistein + beta-D-Glucose (R13052, EC 3.2.1.21). Catalysed by beta-glucosidase: C9I28_03635, C9I28_20655, C9I28_19120, C9I28_09425; beta-glucosidase: C9I28_03630, C9I28_23480.
  Isoquercitrin => Quercetin. Isoquercitrin + H2O <=> Quercetin + beta-D-Glucose (R13065, EC 3.2.1.21). Catalysed by beta-glucosidase: C9I28_03635, C9I28_20655, C9I28_19120, C9I28_09425; beta-glucosidase: C9I28_03630, C9I28_23480.
  Naringenin 7-O-beta-D-glucoside => Naringenin. Naringenin 7-O-beta-D-glucoside + H2O <=> Naringenin + beta-D-Glucose (R13081, EC 3.2.1.21). Catalysed by beta-glucosidase: C9I28_03635, C9I28_20655, C9I28_19120, C9I28_09425; beta-glucosidase: C9I28_03630, C9I28_23480.
